RNA processing > RNA 3'-end processing > mRNA polyadenylation > Cleavage Factor I (CF-Im) complex > component CPFS5/CFIm25
Olea europaea, MapMan bin assignment (PLAZA 5.0)

Identifier: 16.3.1.4.1
Parent bin: RNA processing > RNA 3'-end processing > mRNA polyadenylation > Cleavage Factor I (CF-Im) complex

Genes assigned to this bin (5):
- Oeu021783.1
- Oeu022586.1
- Oeu051649.1
- Oeu056247.1
- Oeu062751.1
